# Photosynthesis > calvin cycle > ribulose-1,5-bisphosphat carboxylase/oxygenase (RuBisCo) activity > RuBisCo assembly > assembly factor (RAF1)

Organism: Trifolium pratense
Source: MapMan bin assignment (PLAZA 5.0)

Genes assigned to this bin (1):
- TPR.G10266

Identifier: 1.2.1.2.5
Parent bin: Photosynthesis > calvin cycle > ribulose-1,5-bisphosphat carboxylase/oxygenase (RuBisCo) activity > RuBisCo assembly
